Peptide hormone metabolism

Organism: Rattus norvegicus
Source: Reactome R-RNO-2980736; GO: peptide metabolic process (GO:0006518)

Inferred computationally, by protein orthology, from the curated human pathway; names of forms and residue numbers follow that pathway's proteins.

Parent pathway: Metabolism of proteins
Sub-pathways:
- Incretin synthesis, secretion, and inactivation
- Synthesis, secretion, and deacylation of Ghrelin
- Insulin processing
- Peptide hormone biosynthesis
- Metabolism of Angiotensinogen to Angiotensins

PMID: 21805235, 2663045

Participating genes (sub-pathways included) (60): Ace, Ace2, Agt, Atp6ap2, Bche, Ces1d, Cga, Cma1, Cpa3, Cpb1, Cpb2, Ctsd, Ctsg, Ctsz, Dpp4, Enpep, Ero1b, Exoc1, Exoc2, Exoc3, Exoc4, Exoc5, Exoc6, Exoc7, Exoc8, Ffar1, Ffar4, Fshb, Gcg, Gh1, Ghrl, Gip, Gpr119, Grp, Gzmf, Igf1, Inha, Inhba, Inhbb, Inhbc, Inhbe, Ins1, Ins2, Lep, Lhb, Mboat4, Mme, P4hb, Pcsk1, Pomc, Q5M7T7, Ren, Sec11a, Sec11c, Slc30a5, Slc30a8, Spcs1, Spcs2, Spcs3, Tshb